# Oxidative phosphorylation - Synechocystis sp. PCC 6803
KEGG pathway syn00190
Organism: Synechocystis sp. PCC 6803 (Prokaryotes > Bacteria > Cyanobacteriota > Synechocystis)
Genes are placed on KEGG's reference pathway by orthology. The organism may not use every step.
Class: Metabolism > Energy metabolism

Reactions:
Succinate + Quinone => Fumarate + Hydroquinone. Quinone + Succinate <=> Hydroquinone + Fumarate (R02164, EC 1.3.5.1). Catalysed by succinate dehydrogenase flavoprotein subunit: frdA (slr1233); succinate dehydrogenase iron-sulfur subunit: sdhB (sll0823), sdhB (sll1625); succinate dehydrogenase cytochrome b subunit: hdrB (slr0201).
Ubiquinone + NADH + H+ => Ubiquinol + NAD+. Ubiquinone + NADH + H+ + 4 H+ <=> Ubiquinol + NAD+ + 4 H+ (R11945, EC 7.1.1.2). Catalysed by NAD(P)H-quinone oxidoreductase subunit 1: ndhA (sll0519); NAD(P)H-quinone oxidoreductase subunit 2: ndhB (sll0223); NAD(P)H-quinone oxidoreductase subunit 3: ndhC (slr1279); NAD(P)H-quinone oxidoreductase subunit 4: ndhD (sll0027), ndhD3 (sll1733), ndhD (slr0331), ndhD2 (slr1291); NAD(P)H-quinone oxidoreductase subunit 4L: ndhE (sll0522); NAD(P)H-quinone oxidoreductase subunit 5: ndhF (sll0026), ndhF (sll1732), ndhF (slr0844); NAD(P)H-quinone oxidoreductase subunit 6: ndhG (sll0521); NAD(P)H-quinone oxidoreductase subunit H: ndhH (slr0261); NAD(P)H-quinone oxidoreductase subunit I: ndhI (sll0520); NAD(P)H-quinone oxidoreductase subunit J: ndhJ (slr1281); NAD(P)H-quinone oxidoreductase subunit K: ndhK2 (sll8031), ndhK (slr1280); NAD(P)H-quinone oxidoreductase subunit L: ndhL (ssr1386); NAD(P)H-quinone oxidoreductase subunit M: slr1623; NAD(P)H-quinone oxidoreductase subunit N: sll1262; bidirectional [NiFe] hydrogenase diaphorase subunit: sll1220; bidirectional [NiFe] hydrogenase diaphorase subunit: hoxF (sll1221); bidirectional [NiFe] hydrogenase diaphorase subunit: hoxU (sll1223).

Other genes on the map:
ndh (sll1484): NADH dehydrogenase [K03885; EC 1.6.5.9]
ndh (slr0851): NADH dehydrogenase [K03885; EC 1.6.5.9]
ctaB (sll1899): cytochrome c oxidase folding protein [K02257; EC 2.5.1.141]
ctaE (slr1138): cytochrome c oxidase subunit III [K02276; EC 7.1.1.9]
ctaE (slr2083): cytochrome c oxidase subunit III [K02276; EC 7.1.1.9]
ctaD (slr1137): cytochrome c oxidase subunit I [K02274; EC 7.1.1.9]
ctaD (slr2082): cytochrome c oxidase subunit I [K02274; EC 7.1.1.9]
ctaC (sll0813): cytochrome c oxidase subunit II [K02275; EC 7.1.1.9]
ctaC (slr1136): cytochrome c oxidase subunit II [K02275; EC 7.1.1.9]
sll1898: unknown protein [K02259; EC 1.17.99.9]
cydA (slr1379): cytochrome oxidase d subunit I [K00425; EC 7.1.1.7]
cydB (slr1380): cytochrome oxidase d subunit II [K00426; EC 7.1.1.7]
atpA (sll1326): ATP synthase a subunit [K02111; EC 7.1.2.2, 7.2.2.1]
atpB (slr1329): ATP synthase b subunit [K02112; EC 7.1.2.2, 7.2.2.1]
atpC (sll1327): ATP synthase g subunit [K02115]
atpD (sll1325): ATP synthase d subunit [K02113]
atpE (slr1330): ATP synthase e subunit [K02114]
atpI (sll1322): ATP synthase subunit a [K02108]
atpG (sll1323): ATP synthase subunit b' [K02109]
atpF (sll1324): ATP synthase subunit b [K02109]
atpH (ssl2615): ATP synthase subunit c [K02110]
ppa (slr1622): inorganic pyrophosphatase [K01507; EC 3.6.1.1]
ppk (sll0290): polyphosphate kinase [K00937; EC 2.7.4.1]

Modules complete in this genome:
NAD(P)H:quinone oxidoreductase, chloroplasts and cyanobacteria (M00145)
Cytochrome c oxidase, prokaryotes (M00155)
F-type ATPase, prokaryotes and chloroplasts (M00157)

References:
Sazanov LA and Hinchliffe P. Structure of the hydrophilic domain of respiratory complex I from Thermus thermophilus.
Hinchliffe P et al. Identification of a novel subunit of respiratory complex I from Thermus thermophilus.
